CMP-3-deoxy-D-manno-octulosonate biosynthesis in Acidiferrobacter thiooxydans

Class: Nucleotide-sugar biosynthesis. Proteins placed by automatic annotation (unreviewed entries).

Sub-pathway: CMP-3-deoxy-D-manno-octulosonate from 3-deoxy-D-manno-octulosonate and CTP
Step 1 of 1: 3-deoxy-manno-octulosonate cytidylyltransferase (EC 2.7.7.38). Genes: kdsB (C4900_10390, A0A368HCS9)
  3-deoxy-alpha-D-manno-oct-2-ulosonate + CTP = CMP-3-deoxy-beta-D-manno-octulosonate + diphosphate [RHEA:23448]
